# Cysteine and methionine metabolism - Deinococcus radiopugnans
KEGG pathway dsw00270
Organism: Deinococcus radiopugnans (Prokaryotes > Bacteria > Deinococcota > Deinococcus)
Genes are placed on KEGG's reference pathway by orthology. The organism may not use every step.
Class: Metabolism > Amino acid metabolism

Cysteine and methionine are sulfur-containing amino acids. Cysteine is synthesized from serine through different pathways in different organism groups. In bacteria and plants, cysteine is converted from serine (via acetylserine) by transfer of hydrogen sulfide. In animals, methionine-derived homocysteine is used as sulfur source and its condensation product with serine (cystathionine) is converted to cysteine. Cysteine is metabolized to pyruvate in multiple routes. Methionine is an essential amino acid, which animals cannot synthesize. In bacteria and plants, methionine is synthesized from aspartate. S-Adenosylmethionine (SAM), synthesized from methionine and ATP, is a methyl group donor in many important transfer reactions including DNA methylation for regulation of gene expression. SAM may also be used to regenerate methionine in the methionine salvage pathway.

Methionine biosynthesis, aspartate => homoserine => methionine (module M00017, partly present):
1. L-Aspartate => 4-Phospho-L-aspartate. ATP + L-Aspartate <=> ADP + 4-Phospho-L-aspartate (R00480, EC 2.7.2.4). Catalysed by aspartate kinase: QR90_07850.
2. 4-Phospho-L-aspartate => L-Aspartate 4-semialdehyde. L-Aspartate 4-semialdehyde + Orthophosphate + NADP+ <=> 4-Phospho-L-aspartate + NADPH + H+ (R02291, EC 1.2.1.11). Catalysed by aspartate-semialdehyde dehydrogenase: QR90_00280.
3. L-Aspartate 4-semialdehyde <=> L-Homoserine. L-Homoserine + NAD+ <=> L-Aspartate 4-semialdehyde + NADH + H+ (R01773, EC 1.1.1.3). Catalysed by homoserine dehydrogenase: QR90_16130. Alternatively: L-Homoserine + NADP+ <=> L-Aspartate 4-semialdehyde + NADPH + H+ (R01775, EC 1.1.1.3). Catalysed by homoserine dehydrogenase: QR90_16130.
4. L-Homoserine <=> O-Succinyl-L-homoserine. Succinyl-CoA + L-Homoserine <=> CoA + O-Succinyl-L-homoserine (R01777, EC 2.3.1.46). Catalysed by homoserine O-acetyltransferase/O-succinyltransferase: QR90_03755.
5. O-Succinyl-L-homoserine => L-Cystathionine. Reaction R03260. No gene is listed for this step.
6. From the product of step 3: L-Homoserine => O-Phospho-L-homoserine. ATP + L-Homoserine <=> ADP + O-Phospho-L-homoserine (R01771, EC 2.7.1.39). Catalysed by homoserine kinase: QR90_15865.
7. O-Phospho-L-homoserine => L-Cystathionine. Reaction R13363. No gene is listed for this step.
8. L-Cystathionine => L-Homocysteine. L-Cystathionine + H2O <=> L-Homocysteine + Ammonia + Pyruvate (R01286, EC 4.4.1.13). Catalysed by cysteine-S-conjugate beta-lyase: QR90_09460.
9. L-Homocysteine => L-Methionine. 5-Methyltetrahydrofolate + L-Homocysteine <=> Tetrahydrofolate + L-Methionine (R00946, EC 2.1.1.13). Catalysed by 5-methyltetrahydrofolate--homocysteine methyltransferase: metH (QR90_06320).

Cysteine biosynthesis, methionine => cysteine (module M00609, partly present):
1. L-Methionine => S-Adenosyl-L-methionine. Orthophosphate + Diphosphate + S-Adenosyl-L-methionine <=> ATP + L-Methionine + H2O (R00177, EC 2.5.1.6). Catalysed by S-adenosylmethionine synthetase: QR90_14310.
2. S-Adenosyl-L-methionine => S-Adenosyl-L-homocysteine. Reaction R10404. No gene is listed for this step.
3. S-Adenosyl-L-homocysteine => S-Ribosyl-L-homocysteine. S-Adenosyl-L-homocysteine + H2O <=> S-Ribosyl-L-homocysteine + Adenine (R00194, EC 3.2.2.9). Catalysed by adenosylhomocysteine nucleosidase: QR90_11020.
4. S-Ribosyl-L-homocysteine => L-Homocysteine. S-Ribosyl-L-homocysteine <=> (S)-4,5-Dihydroxypentane-2,3-dione + L-Homocysteine (R01291, EC 4.4.1.21). Catalysed by S-ribosylhomocysteine lyase: QR90_00345.
5. L-Homocysteine => L-Cystathionine. Reaction R10305. No gene is listed for this step.
6. L-Cystathionine <=> L-Cysteine. Reaction R01001. No gene is listed for this step.

Further reactions:
- 5'-Methylthioadenosine => 5-Methylthio-D-ribose. 5'-Methylthioadenosine + H2O <=> Adenine + 5-Methylthio-D-ribose (R01401, EC 3.2.2.9). Catalysed by adenosylhomocysteine nucleosidase: QR90_11020.
- 5'-Methylthioadenosine => S-Methyl-5-thio-D-ribose 1-phosphate. 5'-Methylthioadenosine + Orthophosphate <=> Adenine + S-Methyl-5-thio-D-ribose 1-phosphate (R01402, EC 2.4.2.28). Catalysed by purine-nucleoside/S-methyl-5'-thioadenosine phosphorylase / adenosine deaminase: QR90_14670.
- S-Adenosyl-L-methionine => S-Adenosyl-L-homocysteine. S-Adenosyl-L-methionine + DNA cytosine <=> S-Adenosyl-L-homocysteine + 5-Methylcytosine in DNA (R04858, EC 2.1.1.37). Catalysed by DNA (cytosine-5)-methyltransferase 1: QR90_08630, QR90_05065.
- O-Acetyl-L-serine + Hydrogen sulfide => L-Cysteine. O-Acetyl-L-serine + Hydrogen sulfide <=> L-Cysteine + Acetate (R00897, EC 2.5.1.47). Catalysed by cysteine synthase: QR90_16190.
- Methanethiol => L-Methionine. O-Acetyl-L-homoserine + Methanethiol <=> L-Methionine + Acetate (R00651, EC 2.5.1.49). Catalysed by O-acetylhomoserine (thiol)-lyase: QR90_03760, QR90_14850.
- L-Homoserine => O-Acetyl-L-homoserine. Acetyl-CoA + L-Homoserine <=> CoA + O-Acetyl-L-homoserine (R01776, EC 2.3.1.31). Catalysed by homoserine O-acetyltransferase/O-succinyltransferase: QR90_03755.
- O-Acetyl-L-homoserine => L-Homocysteine. O-Acetyl-L-homoserine + Hydrogen sulfide <=> L-Homocysteine + Acetate (R01287, EC 2.5.1.49). Catalysed by O-acetylhomoserine (thiol)-lyase: QR90_03760, QR90_14850.
- O-Acetyl-L-homoserine => L-Homocysteine. O-Acetyl-L-homoserine + Thiosulfate + Thioredoxin + H+ <=> L-Homocysteine + Sulfite + Thioredoxin disulfide + Acetate (R02026). Catalysed by O-acetylhomoserine (thiol)-lyase: QR90_03760, QR90_14850.
- 2-Oxobutanoate <=> (S)-2-Aminobutanoate. (S)-2-Aminobutanoate + 2-Oxoglutarate <=> 2-Oxobutanoate + L-Glutamate (R10991, EC 2.6.1.42). Catalysed by branched-chain amino acid aminotransferase: QR90_10210.
- L-Cysteine <=> Pyruvate. L-Cysteine + H2O <=> Hydrogen sulfide + Pyruvate + Ammonia (R00782, EC 4.4.1.13). Catalysed by cysteine-S-conjugate beta-lyase: QR90_09460.
- 3-Sulfino-L-alanine => 3-Sulfinylpyruvate. 3-Sulfino-L-alanine + 2-Oxoglutarate <=> 3-Sulfinylpyruvate + L-Glutamate (R02619, EC 2.6.1.1). Catalysed by aspartate aminotransferase: QR90_04145.
- Mercaptopyruvate => 3-Mercaptolactate. 3-Mercaptolactate + NAD+ <=> Mercaptopyruvate + NADH + H+ (R03104, EC 1.1.1.27). Catalysed by L-lactate dehydrogenase: QR90_11900.
- Mercaptopyruvate => Pyruvate. Mercaptopyruvate + Thioredoxin <=> Hydrogen sulfide + Pyruvate + Thioredoxin disulfide (R03105, EC 2.8.1.2). Catalysed by thiosulfate/3-mercaptopyruvate sulfurtransferase: QR90_03075, QR90_14130.
- L-Cysteine <=> Mercaptopyruvate. L-Cysteine + 2-Oxoglutarate <=> Mercaptopyruvate + Glutamate (R00896, EC 2.6.1.1). Catalysed by aspartate aminotransferase: QR90_04145.
- L-Cysteate <=> 3-Sulfopyruvate. L-Cysteate + 2-Oxoglutarate <=> 3-Sulfopyruvate + L-Glutamate (R02433, EC 2.6.1.1). Catalysed by aspartate aminotransferase: QR90_04145.
- L-Cystine => Thiocysteine. L-Cystine + H2O <=> Pyruvate + Ammonia + Thiocysteine (R02408, EC 4.4.1.13). Catalysed by cysteine-S-conjugate beta-lyase: QR90_09460.
- L-Serine => Dehydroalanine. L-Serine <=> Dehydroalanine + H2O (R00590, EC 4.3.1.17). Catalysed by L-serine dehydratase: QR90_05765, QR90_09420.
- 3-Phosphonooxypyruvate <=> 3-Phospho-D-glycerate. 3-Phospho-D-glycerate + NAD+ <=> 3-Phosphonooxypyruvate + NADH + H+ (R01513, EC 1.1.1.95). Catalysed by D-3-phosphoglycerate dehydrogenase / 2-oxoglutarate reductase: QR90_11185.
- O-Phospho-L-serine => L-Cysteine. O-Phospho-L-serine + Hydrogen sulfide <=> L-Cysteine + Orthophosphate (R07274, EC 2.5.1.47). Catalysed by cysteine synthase: QR90_16190.
- (2R)-3-Sulfolactate <=> 3-Sulfopyruvate. (2R)-3-Sulfolactate + NAD+ <=> 3-Sulfopyruvate + NADH + H+ (R07136, EC 1.1.1.37). Catalysed by malate dehydrogenase: QR90_14795.

Compounds on the reference map, across all species:
S-Adenosyl-L-methionine; S-Adenosyl-L-homocysteine; Pyruvate; L-Alanine; L-Aspartate; Glutathione; Sulfate; L-Serine; L-Methionine; Sulfite; L-Cysteine; 2-Oxobutanoate; L-Homocysteine; 5'-Methylthioadenosine; 3-Phospho-D-glycerate; L-Homoserine; Hydrogen sulfide; Methanethiol; L-Aspartate 4-semialdehyde; L-Cystine; L-Cysteate; 3-Sulfino-L-alanine; D-Cysteine; Mercaptopyruvate; O-Acetyl-L-serine; O-Phospho-L-serine; O-Acetyl-L-homoserine; O-Succinyl-L-homoserine; S-Adenosylmethioninamine; 4-Methylthio-2-oxobutanoic acid; 1-Aminocyclopropane-1-carboxylate; L-Homocystine; Thiocysteine; Dehydroalanine; L-Cystathionine; (S)-2-Aminobutanoate; L-Methionine S-oxide; 4-Phospho-L-aspartate; 5-Methylthio-D-ribose; N-Formylmethionine; 3-Phosphonooxypyruvate; S-Inosyl-L-homocysteine; S-Ribosyl-L-homocysteine; S-Methyl-5-thio-D-ribose 1-phosphate; S-Methyl-5-thio-D-ribulose 1-phosphate; Nicotianamine; Aminoacyl-L-methionine; S-Glutathionyl-L-cysteine; 3-Sulfinylpyruvate; 3-Sulfopyruvate; 3-Mercaptolactate; S-Sulfo-L-cysteine; Ethylene; 3-(Methylthio)propanoate; Sulfur dioxide; 1-Deoxy-D-xylulose 5-phosphate; HSO3-; (S)-3-Sulfolactate; (2R)-3-Sulfolactate; 1,2-Dihydroxy-5-(methylthio)pent-1-en-3-one; 2,3-Diketo-5-methylthiopentyl-1-phosphate; 2-Hydroxy-3-keto-5-methylthiopentenyl-1-phosphate; N-Acyl-L-homoserine lactone; 5'-S-Methyl-5'-thioinosine; gamma-L-Glutamyl-L-2-aminobutyrate; Ophthalmate; S-Methyl-1-thio-D-xylulose 5-phosphate

Related pathways:
- Glycolysis / Gluconeogenesis; Alanine, aspartate and glutamate metabolism; Glycine, serine and threonine metabolism; Valine, leucine and isoleucine biosynthesis; Taurine and hypotaurine metabolism; Glutathione metabolism; Pyruvate metabolism; Propanoate metabolism; Pantothenate and CoA biosynthesis; Terpenoid backbone biosynthesis; Sulfur metabolism
